Protein homeostasis > ubiquitin-proteasome system > N-degron pathways > Pro/N-degron pathway > GID ubiquitination complex > ubiquitin-conjugating component GID3
Citrus clementina, MapMan bin assignment (PLAZA 5.0)

Identifier: 19.2.1.3.1.3
Parent bin: Protein homeostasis > ubiquitin-proteasome system > N-degron pathways > Pro/N-degron pathway > GID ubiquitination complex

Genes assigned to this bin (3):
- LOC18047718 (ubiquitin-conjugating enzyme E2-23 kDa)
- LOC18048557 (ubiquitin-conjugating enzyme E2 4)
- LOC18050577 (ubiquitin-conjugating enzyme E2-23 kDa)
